Organism: Halodesulfurarchaeum formicicum HTSR1, genome GCF_001767315.1 (Euryarchaeota); 7 of 11 orthologous groups of one pathway present.

- Cdd, Cytidine deaminase (COG0295; EC 3.5.4.5): HTSR_RS03865 (WP_070364708.1, 130 aa)
  (1) cytidine + H2O + H(+) = uridine + NH4(+). (2) 2'-deoxycytidine + H2O + H(+) = 2'-deoxyuridine + NH4(+)
- SsnA, Cytosine deaminase (COG0402; EC 3.5.4.1): HTSR_RS00770 (WP_070364142.1, 427 aa), HTSR_RS02605 (WP_070364477.1, 341 aa)
  cytosine + H2O + H(+) = uracil + NH4(+)
- Upp, Uracil phosphoribosyltransferase (COG0035; EC 2.4.2.9): HTSR_RS00355 (WP_070364066.1, 225 aa)
  UMP + diphosphate = 5-phospho-alpha-D-ribose 1-diphosphate + uracil
- Udk, Uridine kinase (COG0572; EC 2.7.1.48): HTSR_RS03525 (WP_070364644.1, 205 aa)
  (1) uridine + ATP = UMP + ADP + H(+). (2) cytidine + ATP = CMP + ADP + H(+)
- NrdA, Ribonucleotide reductase alpha subunit (COG0209; EC 1.17.4.1): HTSR_RS02345 (WP_070364429.1, 1397 aa)
  a 2'-deoxyribonucleoside 5'-diphosphate + [thioredoxin]-disulfide + H2O = a ribonucleoside 5'-diphosphate + [thioredoxin]-dithiol
- Tdk, Thymidine kinase (COG1435; EC 2.7.1.21): HTSR_RS03340 (WP_070364609.1, 195 aa)
  thymidine + ATP = dTMP + ADP + H(+)
- Udp, Uridine phosphorylase (COG2820; EC 2.4.2.3): HTSR_RS03860 (WP_070364707.1, 274 aa), HTSR_RS09170 (WP_070365686.1, 242 aa)
  uridine + phosphate = alpha-D-ribose 1-phosphate + uracil
Not found in this genome: PyrR (COG2065), DeoA (COG0213), NrdB (COG0208), URH1 (COG1957)

Pathway or system: Pyrimidine salvage.
